A KEGG organism pathway
Organism: Pandoraea oxalativorans (Prokaryotes > Bacteria > Betaproteobacteria > Pandoraea)
Projected from a reference pathway through KEGG orthologs, so not all of it need apply to this organism.

[Reactions]
  Succinate + Quinone => Fumarate + Hydroquinone. Quinone + Succinate <=> Hydroquinone + Fumarate (R02164, EC 1.3.5.1). Catalysed by succinate dehydrogenase flavoprotein subunit: MB84_13730; succinate dehydrogenase iron-sulfur subunit: MB84_13735; succinate dehydrogenase cytochrome b subunit: MB84_13720; succinate dehydrogenase membrane anchor subunit: MB84_13725.
  Ubiquinone + NADH + H+ => Ubiquinol + NAD+. Ubiquinone + NADH + H+ + 4 H+ <=> Ubiquinol + NAD+ + 4 H+ (R11945, EC 7.1.1.2). Catalysed by NADH-quinone oxidoreductase subunit A: MB84_13515, MB84_18650; NADH-quinone oxidoreductase subunit B: MB84_13520; NADH-quinone oxidoreductase subunit C: MB84_13525; NADH-quinone oxidoreductase subunit D: MB84_13530; NADH-quinone oxidoreductase subunit E: MB84_13535; NADH-quinone oxidoreductase subunit F: MB84_13540; NADH-quinone oxidoreductase subunit G: MB84_13545; NADH-quinone oxidoreductase subunit H: MB84_13550; NADH-quinone oxidoreductase subunit I: MB84_13555; NADH-quinone oxidoreductase subunit J: MB84_13560; NADH-quinone oxidoreductase subunit K: MB84_13565; NADH-quinone oxidoreductase subunit L: MB84_13570; NADH-quinone oxidoreductase subunit M: MB84_12550, MB84_13575; NADH-quinone oxidoreductase subunit N: MB84_13580.

[Other genes on the map]
  MB84_20885: pyridine nucleotide-disulfide oxidoreductase [K03885; EC 1.6.5.9]
  MB84_02435: ubiquinol-cytochrome c reductase iron-sulfur subunit [K00411; EC 7.1.1.8]
  MB84_02430: cytochrome B [K00412]
  MB84_02425: cytochrome C [K00413]
  MB84_07240: protoheme IX farnesyltransferase [K02257; EC 2.5.1.141]
  MB84_09690: cytochrome o ubiquinol oxidase subunit IV [K02300]
  MB84_11655: cytochrome o ubiquinol oxidase subunit IV [K02300]
  MB84_22050: cytochrome o ubiquinol oxidase subunit IV [K02300]
  MB84_03470: cytochrome C oxidase subunit IV [K02277; EC 7.1.1.9]
  MB84_07215: MFS transporter [K02276; EC 7.1.1.9]
  MB84_03475: bb3-type cytochrome oxidase subunit IV [K02276; EC 7.1.1.9]
  MB84_03480: hypothetical protein [K02276; EC 7.1.1.9]
  MB84_07200: cytochrome c oxidase subunit I [K02274; EC 7.1.1.9]
  MB84_03485: cytochrome c oxidase subunit I [K02274; EC 7.1.1.9]
  MB84_07195: cytochrome c oxidase subunit II [K02275; EC 7.1.1.9]
  MB84_25510: hypothetical protein [K02275; EC 7.1.1.9]
  MB84_07205: cytochrome c oxidase assembly protein [K02258]
  MB84_07235: cytochrome C oxidase subunit I [K02259; EC 1.17.99.9]
  MB84_09695: cytochrome o ubiquinol oxidase subunit III [K02299]
  MB84_11650: cytochrome o ubiquinol oxidase subunit III [K02299]
  MB84_22055: cytochrome o ubiquinol oxidase subunit III [K02299]
  MB84_09700: cytochrome o ubiquinol oxidase subunit I [K02298; EC 7.1.1.3]
  MB84_11645: cytochrome o ubiquinol oxidase subunit I [K02298; EC 7.1.1.3]
  MB84_22060: cytochrome o ubiquinol oxidase subunit I [K02298; EC 7.1.1.3]
  MB84_09705: ubiquinol oxidase subunit II [K02297; EC 7.1.1.3]
  MB84_26220: ubiquinol oxidase subunit II [K02297; EC 7.1.1.3]
  MB84_22065: ubiquinol oxidase subunit II [K02297; EC 7.1.1.3]
  MB84_07260: cytochrome d terminal oxidase subunit 1 [K00425; EC 7.1.1.7]
  MB84_20385: hypothetical protein [K00425; EC 7.1.1.7]
  MB84_07255: cytochrome d ubiquinol oxidase subunit II [K00426; EC 7.1.1.7]
  MB84_20390: cytochrome d ubiquinol oxidase subunit II [K00426; EC 7.1.1.7]
  MB84_07250: cyd operon protein YbgT [K00424; EC 7.1.1.7]
  MB84_10670: hypothetical protein [K08738]
  MB84_24615: cytochrome C [K08738]
  MB84_03610: cytochrome C [K08738]
  MB84_04220: F0F1 ATP synthase subunit alpha [K02111; EC 7.1.2.2, 7.2.2.1]
  MB84_04210: F0F1 ATP synthase subunit beta [K02112; EC 7.1.2.2, 7.2.2.1]
  MB84_04215: F0F1 ATP synthase subunit gamma [K02115]
  MB84_04225: ATP synthase F1 subunit delta [K02113]
  MB84_15975: F0F1 ATP synthase subunit epsilon [K02114]
  MB84_04205: F0F1 ATP synthase subunit epsilon [K02114]
  MB84_04240: F0F1 ATP synthase subunit A [K02108]
  MB84_04230: F0F1 ATP synthase subunit B [K02109]
  MB84_04235: F0F1 ATP synthase subunit C [K02110]
  MB84_11140: inorganic pyrophosphatase [K01507; EC 3.6.1.1]
  MB84_23885: polyphosphate kinase 2 [K22468; EC 2.7.4.34]

Name of this pathway: Oxidative phosphorylation - Pandoraea oxalativorans
KEGG pathway pox00190
Class: Metabolism > Energy metabolism

[Modules complete in this genome]
  Cytochrome bd ubiquinol oxidase (M00153)
  NADH:quinone oxidoreductase, prokaryotes (M00144)
  Succinate dehydrogenase, prokaryotes (M00149)
  Cytochrome bc1 complex respiratory unit (M00151)
  Cytochrome c oxidase, prokaryotes (M00155)
  Cytochrome o ubiquinol oxidase (M00417)
  F-type ATPase, prokaryotes and chloroplasts (M00157)
